Pathway: Sphingolipid metabolism - Methylocystis rosea
KEGG pathway mros00600
Organism: Methylocystis rosea (Prokaryotes > Bacteria > Alphaproteobacteria > Methylocystis)
Genes are placed on KEGG's reference pathway by orthology. The organism may not use every step.
Class: Metabolism > Lipid metabolism

## Reactions
* Dihydroceramide => N-Acylsphingosine. Dihydroceramide + 2 Ferrocytochrome b5 + Oxygen + 2 H+ <=> N-Acylsphingosine + 2 Ferricytochrome b5 + 2 H2O (R06519, EC 1.14.19.17). Catalysed by sphingolipid 4-desaturase/C4-monooxygenase: EHO51_09965.
* 3-Dehydrosphinganine => Oxidized ceramide. 3-Dehydrosphinganine + Acyl-CoA <=> Oxidized ceramide + CoA (R13552, EC 2.3.1.-). Catalysed by bacterial ceramide synthase: EHO51_09960.

## Other genes on the map
* EHO51_09750: ceramide glucosyltransferase [K29114; EC 2.4.1.-]
* EHO51_12335: ceramide glucosyltransferase [K29114; EC 2.4.1.-]
